Protoheme biosynthesis in Pseudobacter ginsenosidimutans

Class: Porphyrin-containing compound metabolism. Proteins placed by automatic annotation (unreviewed entries).

Sub-pathway: protoheme from protoporphyrin-IX
Step 1 of 1: protoporphyrin ferrochelatase (EC 4.98.1.1); coproporphyrin ferrochelatase (EC 4.99.1.9). Genes: hemH (EV199_3220, A0A4Q7MRU2)
  heme b + 2 H(+) = protoporphyrin IX + Fe(2+) [RHEA:22584]
  Fe-coproporphyrin III + 2 H(+) = coproporphyrin III + Fe(2+) [RHEA:49572]
